A KEGG organism pathway
Organism: Plantibacter sp. PA-3-X8 (Prokaryotes > Bacteria > Actinomycetota > Plantibacter)
Projected from a reference pathway through KEGG orthologs, so not all of it need apply to this organism.

Reaction sequence 1
1. D-Glyceraldehyde 3-phosphate + Pyruvate <=> 1-Deoxy-D-xylulose 5-phosphate. Pyruvate + D-Glyceraldehyde 3-phosphate <=> 1-Deoxy-D-xylulose 5-phosphate + CO2 (R05636, EC 2.2.1.7). Catalysed by 1-deoxy-D-xylulose-5-phosphate synthase: dxs (EAO79_13555).
2. 1-Deoxy-D-xylulose 5-phosphate => 2-C-Methyl-D-erythritol 4-phosphate. 2-C-Methyl-D-erythritol 4-phosphate + NADP+ <=> 1-Deoxy-D-xylulose 5-phosphate + NADPH + H+ (R05688, EC 1.1.1.267). Catalysed by 1-deoxy-D-xylulose-5-phosphate reductoisomerase: EAO79_15980.
3. 2-C-Methyl-D-erythritol 4-phosphate => 4-(Cytidine 5'-diphospho)-2-C-methyl-D-erythritol. 2-C-Methyl-D-erythritol 4-phosphate + CTP <=> 4-(Cytidine 5'-diphospho)-2-C-methyl-D-erythritol + Diphosphate (R05633, EC 2.7.7.60). Catalysed by 2-C-methyl-D-erythritol 4-phosphate cytidylyltransferase / 2-C-methyl-D-erythritol 2,4-cyclodiphosphate synthase: EAO79_10045.
4. 4-(Cytidine 5'-diphospho)-2-C-methyl-D-erythritol => 2-Phospho-4-(cytidine 5'-diphospho)-2-C-methyl-D-erythritol. 4-(Cytidine 5'-diphospho)-2-C-methyl-D-erythritol + ATP <=> 2-Phospho-4-(cytidine 5'-diphospho)-2-C-methyl-D-erythritol + ADP (R05634, EC 2.7.1.148). Catalysed by 4-diphosphocytidyl-2-C-methyl-D-erythritol kinase: EAO79_10560.
5. 2-Phospho-4-(cytidine 5'-diphospho)-2-C-methyl-D-erythritol => 2-C-Methyl-D-erythritol 2,4-cyclodiphosphate. 2-Phospho-4-(cytidine 5'-diphospho)-2-C-methyl-D-erythritol <=> 2-C-Methyl-D-erythritol 2,4-cyclodiphosphate + CMP (R05637, EC 4.6.1.12). Catalysed by 2-C-methyl-D-erythritol 4-phosphate cytidylyltransferase / 2-C-methyl-D-erythritol 2,4-cyclodiphosphate synthase: EAO79_10045.
6. 2-C-Methyl-D-erythritol 2,4-cyclodiphosphate => 1-Hydroxy-2-methyl-2-butenyl 4-diphosphate. 2-C-Methyl-D-erythritol 2,4-cyclodiphosphate + 2 Reduced ferredoxin <=> 1-Hydroxy-2-methyl-2-butenyl 4-diphosphate + H2O + 2 Oxidized ferredoxin (R08689, EC 1.17.7.1). Catalysed by (E)-4-hydroxy-3-methylbut-2-enyl-diphosphate synthase: EAO79_15955. Alternatively: 1-Hydroxy-2-methyl-2-butenyl 4-diphosphate + H2O + Oxidized flavodoxin <=> 2-C-Methyl-D-erythritol 2,4-cyclodiphosphate + Reduced flavodoxin (R10859, EC 1.17.7.3). Catalysed by (E)-4-hydroxy-3-methylbut-2-enyl-diphosphate synthase: EAO79_15955.
7. 1-Hydroxy-2-methyl-2-butenyl 4-diphosphate => Isopentenyl diphosphate. 1-Hydroxy-2-methyl-2-butenyl 4-diphosphate + 2 Reduced ferredoxin + 2 H+ <=> Isopentenyl diphosphate + 2 Oxidized ferredoxin + H2O (R05884, EC 1.17.7.4). Catalysed by 4-hydroxy-3-methylbut-2-en-1-yl diphosphate reductase: EAO79_10915.
8. Isopentenyl diphosphate <=> Dimethylallyl diphosphate (R01123, EC 5.3.3.2). Catalysed by isopentenyl-diphosphate Delta-isomerase: EAO79_07280.

Reaction sequence 2
1. Acetyl-CoA <=> Acetoacetyl-CoA. 2 Acetyl-CoA <=> CoA + Acetoacetyl-CoA (R00238, EC 2.3.1.9). Catalysed by acetyl-CoA C-acetyltransferase: EAO79_04215, EAO79_05525.
2. Acetoacetyl-CoA + Acetyl-CoA => (S)-3-Hydroxy-3-methylglutaryl-CoA. (S)-3-Hydroxy-3-methylglutaryl-CoA + CoA <=> Acetyl-CoA + H2O + Acetoacetyl-CoA (R01978, EC 2.3.3.10). Catalysed by hydroxymethylglutaryl-CoA synthase: EAO79_16930.
3. (S)-3-Hydroxy-3-methylglutaryl-CoA => (R)-Mevalonate. (R)-Mevalonate + CoA + 2 NADP+ <=> (S)-3-Hydroxy-3-methylglutaryl-CoA + 2 NADPH + 2 H+ (R02082, EC 1.1.1.34). Catalysed by hydroxymethylglutaryl-CoA reductase (NADPH): EAO79_16935.
4. (R)-Mevalonate => (R)-5-Phosphomevalonate. ATP + (R)-Mevalonate <=> ADP + (R)-5-Phosphomevalonate (R02245, EC 2.7.1.36). Catalysed by mevalonate kinase: mvk (EAO79_16950).
5. (R)-5-Phosphomevalonate => (R)-5-Diphosphomevalonate. ATP + (R)-5-Phosphomevalonate <=> ADP + (R)-5-Diphosphomevalonate (R03245, EC 2.7.4.2). Catalysed by phosphomevalonate kinase: EAO79_16940.
6. (R)-5-Diphosphomevalonate => Isopentenyl diphosphate. ATP + (R)-5-Diphosphomevalonate <=> ADP + Orthophosphate + Isopentenyl diphosphate + CO2 (R01121, EC 4.1.1.33). Catalysed by diphosphomevalonate decarboxylase: mvaD (EAO79_16945).
7. Isopentenyl diphosphate <=> Dimethylallyl diphosphate. Reaction R01123 (EAO79_07280), as in step 8 of reaction sequence 1.

Reaction sequence 3
1. Dimethylallyl diphosphate + Isopentenyl diphosphate => Geranyl diphosphate. Dimethylallyl diphosphate + Isopentenyl diphosphate <=> Diphosphate + Geranyl diphosphate (R01658, EC 2.5.1.1). Catalysed by geranylgeranyl diphosphate synthase, type I: EAO79_14630; geranylgeranyl diphosphate synthase, type II: EAO79_07285.
2. Geranyl diphosphate + Isopentenyl diphosphate => trans,trans-Farnesyl diphosphate. Geranyl diphosphate + Isopentenyl diphosphate <=> Diphosphate + trans,trans-Farnesyl diphosphate (R02003, EC 2.5.1.10). Catalysed by geranylgeranyl diphosphate synthase, type I: EAO79_14630; geranylgeranyl diphosphate synthase, type II: EAO79_07285.
3. trans,trans-Farnesyl diphosphate + Isopentenyl diphosphate => Geranylgeranyl diphosphate. trans,trans-Farnesyl diphosphate + Isopentenyl diphosphate <=> Diphosphate + Geranylgeranyl diphosphate (R02061, EC 2.5.1.29). Catalysed by geranylgeranyl diphosphate synthase, type I: EAO79_14630; geranylgeranyl diphosphate synthase, type II: EAO79_07285.

Further reactions
(S)-3-Hydroxy-3-methylglutaryl-CoA <=> (R)-Mevalonate. (R)-Mevalonate + CoA + 2 NAD+ <=> (S)-3-Hydroxy-3-methylglutaryl-CoA + 2 NADH + 2 H+ (R02081, EC 1.1.1.88). Catalysed by hydroxymethylglutaryl-CoA reductase: EAO79_14980.
Geranyl diphosphate + Isopentenyl diphosphate => 2-cis,6-trans-Farnesyl diphosphate. Geranyl diphosphate + Isopentenyl diphosphate <=> 2-cis,6-trans-Farnesyl diphosphate + Diphosphate (R08528, EC 2.5.1.68). Catalysed by short-chain Z-isoprenyl diphosphate synthase: EAO79_10870.
1-Hydroxy-2-methyl-2-butenyl 4-diphosphate => Dimethylallyl diphosphate. Dimethylallyl diphosphate + 2 Oxidized ferredoxin + H2O <=> 1-Hydroxy-2-methyl-2-butenyl 4-diphosphate + 2 Reduced ferredoxin + 2 H+ (R08210, EC 1.17.7.4). Catalysed by 4-hydroxy-3-methylbut-2-en-1-yl diphosphate reductase: EAO79_10915.
trans,trans-Farnesyl diphosphate => di-trans,poly-cis-Undecaprenyl diphosphate. trans,trans-Farnesyl diphosphate + 8 Isopentenyl diphosphate <=> di-trans,poly-cis-Undecaprenyl diphosphate + 8 Diphosphate (R06447, EC 2.5.1.31). Catalysed by undecaprenyl diphosphate synthase: EAO79_12855.

Compounds on the reference map, across all species
Pyruvate; Acetyl-CoA; D-Glyceraldehyde 3-phosphate; Isopentenyl diphosphate; Dimethylallyl diphosphate; Acetoacetyl-CoA; Geranyl diphosphate; Geranylgeranyl diphosphate; (S)-3-Hydroxy-3-methylglutaryl-CoA; (R)-Mevalonate; trans,trans-Farnesyl diphosphate; (R)-5-Phosphomevalonate; (2E,6E)-Farnesol; (R)-5-Diphosphomevalonate; all-trans-Hexaprenyl diphosphate; cis-1,4-Polyisoprene; 2-trans,6-trans-Farnesal; all-trans-Nonaprenyl diphosphate; all-trans-Octaprenyl diphosphate; all-trans-Heptaprenyl diphosphate; Protein C-terminal S-farnesyl-L-cysteine; di-trans,poly-cis-Undecaprenyl diphosphate; Protein C-terminal S-farnesyl-L-cysteine methyl ester; Phytyl diphosphate; ditrans,polycis-Polyprenyl diphosphate; Polyprenol; 2-C-Methyl-D-erythritol 4-phosphate; 4-(Cytidine 5'-diphospho)-2-C-methyl-D-erythritol; 2-Phospho-4-(cytidine 5'-diphospho)-2-C-methyl-D-erythritol; 1-Deoxy-D-xylulose 5-phosphate; 2-C-Methyl-D-erythritol 2,4-cyclodiphosphate; 1-Hydroxy-2-methyl-2-butenyl 4-diphosphate; Isoprene; 2-cis,6-trans-Farnesyl diphosphate; all-trans-Decaprenyl diphosphate; trans,octacis-Decaprenyl diphosphate; Farnesylcysteine; 2-cis,6-cis-Farnesyl diphosphate; tritrans,heptacis-Undecaprenyl diphosphate; trans,polycis-Polyprenyl diphosphate; S-Farnesyl protein; trans,trans-Farnesyl phosphate; Isopentenyl phosphate; (R)-Mevalonate 3-phosphate; (R)-Mevalonate 3,5-bisphosphate; trans-Anhydromevalonate 5-phosphate

This pathway is Terpenoid backbone biosynthesis - Plantibacter sp. PA-3-X8.
KEGG pathway plap00900
Class: Metabolism > Metabolism of terpenoids and polyketides

Terpenoids, also known as isoprenoids, are a large class of natural products consisting of isoprene (C5) units. There are two biosynthetic pathways, the mevalonate pathway and the non-mevalonate pathway or the MEP/DOXP pathway, for the terpenoid building blocks: isopentenyl diphosphate (IPP) and dimethylallyl diphosphate (DMAPP). The action of prenyltransferases then generates higher-order building blocks: geranyl diphosphate (GPP), farsenyl diphosphate (FPP), and geranylgeranyl diphosphate (GGPP), which are the precursors of monoterpenoids (C10), sesquiterpenoids (C15), and diterpenoids (C20), respectively. Condensation of these building blocks gives rise to the precursors of sterols (C30) and carotenoids (C40). The MEP/DOXP pathway is absent in higher animals and fungi, but in green plants the MEP/DOXP and mevalonate pathways co-exist in separate cellular compartments. The MEP/DOXP pathway, operating in the plastids, is responsible for the formation of essential oil monoterpenes and linalyl acetate, some sesquiterpenes, diterpenes, and carotenoids and phytol. The mevalonate pathway, operating in the cytosol, gives rise to triterpenes, sterols, and most sesquiterpenes.

Modules complete in this genome
C10-C20 isoprenoid biosynthesis, bacteria (M00364)
C10-C20 isoprenoid biosynthesis, archaea (M00365)
C5 isoprenoid biosynthesis, mevalonate pathway (M00095)
C5 isoprenoid biosynthesis, non-mevalonate pathway (M00096)

Related pathways
Glycolysis / Gluconeogenesis; Ubiquinone and other terpenoid-quinone biosynthesis; Cysteine and methionine metabolism; Carotenoid biosynthesis
